Pathway: Biosynthesis of siderophore group nonribosomal peptides - Anaerococcus prevotii
KEGG pathway apr01053
Organism: Anaerococcus prevotii (Prokaryotes > Bacteria > other Bacillota > Anaerococcus)
Projected from a reference pathway through KEGG orthologs, so not all of it need apply to this organism.
Class: Metabolism > Metabolism of terpenoids and polyketides

Genes:
- Apre_1763: AMP-dependent synthetase and ligase [K04783; EC 6.3.2.-]
- Apre_1764: amino acid adenylation domain protein [K04784]
